Cellular respiration > oxidative phosphorylation > cytochrome c oxidase complex > core components > component COX2
Lupinus albus, MapMan bin assignment (PLAZA 5.0)

Identifier: 2.4.5.1.2
Parent bin: Cellular respiration > oxidative phosphorylation > cytochrome c oxidase complex > core components

Genes assigned to this bin (2):
- Lalb_Chr00c24g0407111
- Lalb_Chr00c21g0405651
